Glutathione biosynthesis in Pleurotus ostreatus

Class: Sulfur metabolism. Proteins placed by automatic annotation (unreviewed entries).

Sub-pathway: glutathione from L-cysteine and L-glutamate
Step 1 of 2: glutamate--cysteine ligase (EC 6.3.2.2). Genes: PC9H_007524 (A0A8H6ZV26)
  L-cysteine + L-glutamate + ATP = gamma-L-glutamyl-L-cysteine + ADP + phosphate + H(+) [RHEA:13285]
Step 2 of 2: glutathione synthase (EC 6.3.2.3). Genes: PC9H_010465 (A0A8H7DNN6)
  gamma-L-glutamyl-L-cysteine + glycine + ATP = glutathione + ADP + phosphate + H(+) [RHEA:13557]
